Phenylalanine, tyrosine and tryptophan biosynthesis - Mycolicibacterium alvei
KEGG pathway malv00400
Organism: Mycolicibacterium alvei (Prokaryotes > Bacteria > Actinomycetota > Mycolicibacterium)
Genes are placed on KEGG's reference pathway by orthology. The organism may not use every step.
Only part of this genome's gene assignments is listed here.
Class: Metabolism > Amino acid metabolism

[Shikimate pathway, phosphoenolpyruvate + erythrose-4P => chorismate (module M00022, complete in this genome)]
1) Phosphoenolpyruvate + D-Erythrose 4-phosphate => 2-Dehydro-3-deoxy-D-arabino-heptonate 7-phosphate. Phosphoenolpyruvate + D-Erythrose 4-phosphate + H2O <=> 2-Dehydro-3-deoxy-D-arabino-heptonate 7-phosphate + Orthophosphate (R01826, EC 2.5.1.54). Catalysed by 3-deoxy-7-phosphoheptulonate synthase: aroG (MALV_03120), MALV_12100.
2) 2-Dehydro-3-deoxy-D-arabino-heptonate 7-phosphate => 3-Dehydroquinate. 2-Dehydro-3-deoxy-D-arabino-heptonate 7-phosphate <=> 3-Dehydroquinate + Orthophosphate (R03083, EC 4.2.3.4). Catalysed by 3-dehydroquinate synthase: aroB (MALV_11010).
3) 3-Dehydroquinate <=> 3-Dehydroshikimate. 3-Dehydroquinate <=> 3-Dehydroshikimate + H2O (R03084, EC 4.2.1.10). Catalysed by 3-dehydroquinate dehydratase II: aroQ (MALV_19070).
4) 3-Dehydroshikimate <=> Shikimate. Shikimate + NADP+ <=> 3-Dehydroshikimate + NADPH + H+ (R02413, EC 1.1.1.25). Catalysed by shikimate dehydrogenase: MALV_46820.
5) Shikimate => Shikimate 3-phosphate. ATP + Shikimate <=> ADP + Shikimate 3-phosphate (R02412, EC 2.7.1.71). Catalysed by shikimate kinase: aroK_2 (MALV_11020).
6) Shikimate 3-phosphate <=> 5-O-(1-Carboxyvinyl)-3-phosphoshikimate. Phosphoenolpyruvate + Shikimate 3-phosphate <=> Orthophosphate + 5-O-(1-Carboxyvinyl)-3-phosphoshikimate (R03460, EC 2.5.1.19). Catalysed by 3-phosphoshikimate 1-carboxyvinyltransferase: aroA (MALV_19220).
7) 5-O-(1-Carboxyvinyl)-3-phosphoshikimate => Chorismate. 5-O-(1-Carboxyvinyl)-3-phosphoshikimate <=> Chorismate + Orthophosphate (R01714, EC 4.2.3.5). Catalysed by chorismate synthase: aroC (MALV_11030).

[Tryptophan biosynthesis, chorismate => tryptophan (module M00023, partly present)]
1) Chorismate => Anthranilate. Chorismate + Ammonia <=> Anthranilate + Pyruvate + H2O (R00985, EC 4.1.3.27). Catalysed by anthranilate synthase component I: trpE (MALV_09240). Alternatively: Chorismate + L-Glutamine <=> Anthranilate + Pyruvate + L-Glutamate (R00986, EC 4.1.3.27). Catalysed by anthranilate synthase component I: trpE.
2) Anthranilate <=> N-(5-Phospho-D-ribosyl)anthranilate. Reaction R01073.
3) N-(5-Phospho-D-ribosyl)anthranilate <=> 1-(2-Carboxyphenylamino)-1-deoxy-D-ribulose 5-phosphate (R03509, EC 5.3.1.24). Catalysed by phosphoribosyl isomerase A: priA_1 (MALV_09320).
4) 1-(2-Carboxyphenylamino)-1-deoxy-D-ribulose 5-phosphate <=> Indoleglycerol phosphate. 1-(2-Carboxyphenylamino)-1-deoxy-D-ribulose 5-phosphate <=> Indoleglycerol phosphate + CO2 + H2O (R03508, EC 4.1.1.48). Catalysed by indole-3-glycerol phosphate synthase: trpC (MALV_09220).
5) Indoleglycerol phosphate <=> L-Tryptophan. L-Serine + Indoleglycerol phosphate <=> L-Tryptophan + D-Glyceraldehyde 3-phosphate + H2O (R02722, EC 4.2.1.20). Catalysed by tryptophan synthase alpha chain: trpA (MALV_09200); tryptophan synthase beta chain: trpB (MALV_09210); tryptophan synthase beta chain: MALV_08580.

[Phenylalanine biosynthesis, chorismate => phenylpyruvate => phenylalanine (module M00024, partly present)]
1) Chorismate <=> Prephenate (R01715, EC 5.4.99.5). Catalysed by chorismate mutase: MALV_46030.
2) Prephenate => Phenylpyruvate. Prephenate <=> Phenylpyruvate + H2O + CO2 (R01373, EC 4.2.1.51). Catalysed by prephenate dehydratase: pheA (MALV_38420).
3) Phenylpyruvate <=> L-Phenylalanine. L-Phenylalanine + 2-Oxoglutarate <=> Phenylpyruvate + L-Glutamate (R00694, EC 2.6.1.9). Catalysed by histidinol-phosphate aminotransferase: MALV_02430, hisC (MALV_09350), MALV_23800, pat (MALV_39160).

[Tyrosine biosynthesis, chorismate => HPP => tyrosine (module M00025, partly present)]
1) Chorismate <=> Prephenate. Reaction R01715 (MALV_46030), as in step 1 of module M00024.
2) Prephenate <=> 3-(4-Hydroxyphenyl)pyruvate. Prephenate + NAD+ <=> 3-(4-Hydroxyphenyl)pyruvate + CO2 + NADH + H+ (R01728, EC 1.3.1.12). Catalysed by prephenate dehydrogenase: MALV_39310.
3) 3-(4-Hydroxyphenyl)pyruvate <=> L-Tyrosine. L-Tyrosine + 2-Oxoglutarate <=> 3-(4-Hydroxyphenyl)pyruvate + L-Glutamate (R00734, EC 2.6.1.9). Catalysed by histidinol-phosphate aminotransferase: MALV_02430, hisC, MALV_23800, pat.

[Further reactions]
- L-Arogenate => L-Phenylalanine. L-Arogenate <=> L-Phenylalanine + H2O + CO2 (R00691, EC 4.2.1.51). Catalysed by prephenate dehydratase: pheA.
- Indoleglycerol phosphate <=> Indole. Indoleglycerol phosphate <=> Indole + D-Glyceraldehyde 3-phosphate (R02340, EC 4.2.1.20). Catalysed by tryptophan synthase alpha chain: trpA; tryptophan synthase beta chain: trpB; tryptophan synthase beta chain: MALV_08580.
- Indole => L-Tryptophan. L-Serine + Indole <=> L-Tryptophan + H2O (R00674, EC 4.2.1.20). Catalysed by tryptophan synthase alpha chain: trpA; tryptophan synthase beta chain: trpB; tryptophan synthase beta chain: MALV_08580.

[Modules complete in this genome]
- Shikimate pathway, phosphoenolpyruvate + erythrose-4P => chorismate (M00022)
